Minicystis-rosea (paromita98/RECONSTRUCTION-OF-GENOME-SCALE-METABOLIC-MODEL): inosine-5'-phosphate biosynthesis III
Organism: Minicystis rosea
5 reactions and 4 genes.

- Adenylosuccinate <-> AMP + Fumarate in the cytosol. N6-(1,2-dicarboxyethyl)AMP AMP-lyase (fumarate-forming) (EC 4.3.2.2), encoded by NZ_CP016211_1_10527891_10526605. KEGG R01083; MetaNetX MNXR95493.
- SAICAR <-> H+ + Fumarate + AICAR in the cytosol. 1-(5'-Phosphoribosyl)-5-amino-4-(N-succinocarboxamide)-imidazole AMP-lyase (EC 4.3.2.2), encoded by NZ_CP016211_1_10527891_10526605. MetaNetX MNXR95494.
- H2O + IMP <-> FAICAR in the cytosol. IMP 1,2-hydrolase (decyclizing) (EC 3.5.4.10), encoded by NZ_CP016211_1_3219268_3220836. KEGG R01127; MetaNetX MNXR100783.
- ATP + H2CO3 + AIR -> H+ + ADP + Phosphate + 5'-Phosphoribosyl-4-carboxy-5-aminoimidazole in the cytosol. NCAIR synthetase and NCAIR mutase, encoded by NZ_CP016211_1_14554417_14553674.
- ATP + L-Aspartate + 5'-Phosphoribosyl-4-carboxy-5-aminoimidazole -> H+ + ADP + Phosphate + SAICAR in the cytosol. 1-(5-Phosphoribosyl)-5-amino-4-carboxyimidazole:L-aspartate ligase (ADP-forming) (EC 6.3.2.6), encoded by NZ_CP016211_1_13139711_13140556. MetaNetX MNXR103158.